One subsystem of Gut microbiome atlas model msp_1948, a genome-scale metabolic model of Faecalicatena orotica (metagenomic species pangenome msp_1948): 18 reactions.
The model file names no subsystems; reactions are grouped by the subsystem or pathway that their identifiers have in BiGG, VMH, KEGG or MetaCyc, so a group may be only a fragment of its pathway.

- H2O + CELB => 2 beta-D-Glucose in the cytosol. beta-D-Glucoside glucohydrolase (EC 3.2.1.21), no gene assigned.
- H2O + CELB => 2 D-Glucose in the cytosol. 1,4-beta-D-Glucan glucohydrolase (EC 3.2.1.74, 3.2.1.21), no gene assigned.
- Phosphate + H+ + TRHL <=> D-Glucose + beta-D-Glucose 1-phosphate in the cytosol. alpha,alpha-Trehalose:orthophosphate beta-D-glucosyltransferase (EC 2.4.1.64), no gene assigned.
- Maltose + Amylotriose <=> D-Glucose + Maltotetraose in the cytosol. Amylomaltase (maltotriose) (EC 2.4.1.25), no gene assigned.
- Maltose + Maltotetraose <=> D-Glucose + Maltopentaose in the cytosol. Amylomaltase (maltotetraose) (EC 2.4.1.25), no gene assigned.
- Maltose + Maltopentaose <=> D-Glucose + Maltohexaose in the cytosol. Amylomaltase (maltopentaose) (EC 2.4.1.25), no gene assigned.
- beta-D-Glucose 1-phosphate <=> beta-D-Glucose 6-phosphate in the cytosol. beta-D-Glucose 1-phosphate 1,6-phosphomutase (EC 5.4.2.6), no gene assigned.
- Phosphate + H+ + Sucrose <=> D-Fructose + Glucose-1-phosphate in the cytosol. Sucrose:orthophosphate alpha-D-glucosyltransferase (EC 2.4.1.7), no gene assigned.
- ATP + Glucose-1-phosphate <=> PPi + ADPglucose in the cytosol. ATP:alpha-D-glucose-1-phosphate adenyltransferase (EC 2.7.7.27), no gene assigned.
- Phosphate + H+ + Starch <=> Glucose-1-phosphate + Amylose in the cytosol. 1,4-alpha-D-Glucan:orthophosphate alpha-D-glucosyltransferase (EC 2.4.1.1), no gene assigned.
- H+ + Sucrose + Protein N-pros-phosphohistidine => 6-Phosphosucrose + Protein histidine in the cytosol. Protein-N(pai)-phosphohistidine:sugar N(pai)-phosphotransferase (EC 2.7.1.69), no gene assigned.
- H2O + D-Glucoside => D-Glucose + ROH in the cytosol. D-Glucoside glucohydrolase (EC 3.2.1.21), no gene assigned.
- Starch => 4 D-Glucose + Maltose in the cytosol. 1,4-alpha-D-Glucan maltohydrolase (EC 3.2.1.2), no gene assigned.
- Maltose <=> TRHL in the cytosol. Maltose alpha-D-glucosylmutase (EC 5.4.99.16), no gene assigned.
- H+ + TRHL + Protein N-pros-phosphohistidine => Trehalose 6-phosphate + Protein histidine in the cytosol. rxn11965 (EC 2.7.1.69), no gene assigned.
- H2O + Trehalose 6-phosphate => D-Glucose + D-glucose-6-phosphate in the cytosol. alpha,alpha-Trehalose-6-phosphate phosphoglucohydrolase (EC 3.2.1.122, 3.2.1.93), no gene assigned.
- H+ + Maltose + Protein N-pros-phosphohistidine => maltose-6-phosphate + Protein histidine in the cytosol. Protein-N(pai)-phosphohistidine:sugar N(pai)-phosphotransferase (EC 2.7.1.69), no gene assigned.
- H2O + maltose-6-phosphate => D-Glucose + D-glucose-6-phosphate in the cytosol. Maltose-6'-phosphate 6-phosphoglucohydrolase (EC 3.2.1.122), no gene assigned.

Subsystem: Starch and sucrose metabolism